Organism: Hibiscus syriacus. Proteins placed by automatic annotation (unreviewed entries).

Sub-pathway: L-phenylalanine from L-arogenate
Step 1 of 1: arogenate dehydratase (EC 4.2.1.91). Genes: F3Y22_tig00111779pilonHSYRG00316 (A0A6A2XEA1), F3Y22_tig00111708pilonHSYRG00251 (A0A6A2XG64), F3Y22_tig00111708pilonHSYRG00134 (A0A6A2XH79), F3Y22_tig00111614pilonHSYRG00056 (A0A6A2Y053), F3Y22_tig00110882pilonHSYRG00021 (A0A6A2ZJ74), F3Y22_tig00110882pilonHSYRG00147 (A0A6A2ZKT2), F3Y22_tig00110819pilonHSYRG00082 (A0A6A2ZML5), F3Y22_tig00110819pilonHSYRG00200 (A0A6A2ZMS0), F3Y22_tig00110634pilonHSYRG00035 (A0A6A2ZYE3)
  L-arogenate + H(+) = L-phenylalanine + CO2 + H2O [RHEA:12536]

Sub-pathway: phenylpyruvate from prephenate
Step 1 of 1: prephenate dehydratase (EC 4.2.1.51); arogenate dehydratase (EC 4.2.1.91). Genes: F3Y22_tig00110933pilonHSYRG00311 (A0A6A2ZCN0), F3Y22_tig00110418pilonHSYRG00214 (A0A6A3ASA6), F3Y22_tig00110332pilonHSYRG00535 (A0A6A3AWX3), F3Y22_tig00004072pilonHSYRG00292 (A0A6A3CMN5)
  prephenate + H(+) = 3-phenylpyruvate + CO2 + H2O [RHEA:21648]
  L-arogenate + H(+) = L-phenylalanine + CO2 + H2O [RHEA:12536]

Not placed at a step:
Other members. Genes: F3Y22_tig00110418pilonHSYRG00361 (A0A6A3APT7)

Pathway: L-phenylalanine biosynthesis (amino-acid biosynthesis) in Hibiscus syriacus.
